Organism: Quisquiliibacterium transsilvanicum. Proteins placed by automatic annotation (unreviewed entries).

Sub-pathway: L-threonine from L-aspartate
Step 1 of 5: aspartate kinase (EC 2.7.2.4). Genes: HNQ70_003716 (A0A7W8MAU1)
  L-aspartate + ATP = 4-phospho-L-aspartate + ADP [RHEA:23776]
Step 2 of 5: aspartate-semialdehyde dehydrogenase (EC 1.2.1.11). Genes: asd (HNQ70_001274, A0A7W8M8G8)
  L-aspartate 4-semialdehyde + phosphate + NADP(+) = 4-phospho-L-aspartate + NADPH + H(+) [RHEA:24284]
Step 4 of 5: homoserine kinase (EC 2.7.1.39). Genes: thrB (HNQ70_000748, A0A7W8HEU6)
  L-homoserine + ATP = O-phospho-L-homoserine + ADP + H(+) [RHEA:13985]

Not placed at a step:
Other members. Genes: HNQ70_001027 (A0A7W8HFL3)

Pathway: L-threonine biosynthesis (amino-acid biosynthesis) in Quisquiliibacterium transsilvanicum.
